AGORA2 Aeromonas hydrophila RB AH: Glycerophospholipid metabolism (part 2 of 2)
Organism: Aeromonas hydrophila RB AH
182 reactions and 27 genes.

- CDP-1,2-dianteisoheptadecanoylglycerol (14-methyl-hexadecanoyl, anteiso-C17) + L-serine => CMP + proton + Phosphatidylserine (14-methyl-hexadecanoyl, anteiso-C17) in the cytosol. anteisoheptadecanoyl-CDPdiacylglycerol-serine O-phosphatidyltransferase (EC 2.7.8.8), encoded by Aeromonas_hydrophila_RB_AH__.RAST.CDS.4288. MetaNetX MNXR28684.
- proton + Phosphatidylserine (14-methyl-hexadecanoyl, anteiso-C17) => Carbon dioxide + Phosphatidylethanolamine (14-methyl-hexadecanoyl, anteiso-C17) in the cytosol. anteisoheptadecanoyl-phosphatidylserine decarboxylase (EC 4.1.1.65), encoded by Aeromonas_hydrophila_RB_AH__.RAST.CDS.3818 or Aeromonas_hydrophila_RB_AH__.RAST.CDS.89. MetaNetX MNXR28690.
- Glycerol 3-phosphate + proton + fa1coa,Iso-C14:0 CoA Isotetradecanoyl-CoA => 1-isotetradecanoyl-sn-glycerol 3-phosphate (12-methyl-tridecanoyl, iso-C14) + Coenzyme A in the cytosol. isotetradecanoyl-glycerol-3-phosphate O-acyltransferase (EC 2.3.1.15), encoded by Aeromonas_hydrophila_RB_AH__.RAST.CDS.4184 or (Aeromonas_hydrophila_RB_AH__.RAST.CDS.4565 and Aeromonas_hydrophila_RB_AH__.RAST.CDS.1645). MetaNetX MNXR28664.
- 1-isotetradecanoyl-sn-glycerol 3-phosphate (12-methyl-tridecanoyl, iso-C14) + fa1coa,Iso-C14:0 CoA Isotetradecanoyl-CoA => Coenzyme A + proton + 1,2-diisotetradecanoyl-sn-glycerol 3-phosphate (12-methyl-tridecanoyl, iso-C14) in the cytosol. isotetradecanoyl-1-acylglycerol-3-phosphate O-acyltransferase (EC 2.3.1.51), encoded by Aeromonas_hydrophila_RB_AH__.RAST.CDS.4663. MetaNetX MNXR28673.
- CTP + proton + 1,2-diisotetradecanoyl-sn-glycerol 3-phosphate (12-methyl-tridecanoyl, iso-C14) => CDP-1,2-diisotetradecanoylglycerol (12-methyl-tridecanoyl, iso-C14) + Diphosphate in the cytosol. isotetradecanoyl-phosphatidate cytidylyltransferase (EC 2.7.7.41), encoded by Aeromonas_hydrophila_RB_AH__.RAST.CDS.2836. MetaNetX MNXR80503.
- CDP-1,2-diisotetradecanoylglycerol (12-methyl-tridecanoyl, iso-C14) + Glycerol 3-phosphate => CMP + proton + Phosphatidylglycerophosphate (12-methyltridecanoyl, iso-C14) in the cytosol. isotetradecanoyl-CDPdiacylglycerolsn-glycerol-3-phosphate 3-phosphatidyltransferase (EC 2.7.8.5), encoded by Aeromonas_hydrophila_RB_AH__.RAST.CDS.796. MetaNetX MNXR28718.
- Water + Phosphatidylglycerophosphate (12-methyltridecanoyl, iso-C14) => Phosphatidylglycerol (12-methyltridecanoyl, iso-C14) + hydrogenphosphate in the cytosol. isotetradecanoyl-Phosphatidylglycerophosphate phosphohydrolase (EC 3.1.3.27), encoded by Aeromonas_hydrophila_RB_AH__.RAST.CDS.217 or Aeromonas_hydrophila_RB_AH__.RAST.CDS.2273. MetaNetX MNXR28724.
- CDP-1,2-diisotetradecanoylglycerol (12-methyl-tridecanoyl, iso-C14) + L-serine => CMP + proton + Phosphatidylserine (12-methyl-tridecanoyl, iso-C14) in the cytosol. isotetradecanoyl-CDPdiacylglycerol-serine O-phosphatidyltransferase (EC 2.7.8.8), encoded by Aeromonas_hydrophila_RB_AH__.RAST.CDS.4288. MetaNetX MNXR28685.
- proton + Phosphatidylserine (12-methyl-tridecanoyl, iso-C14) => Carbon dioxide + Phosphatidylethanolamine (12-methyl-tridecanoyl, iso-C14) in the cytosol. isotetradecanoyl-phosphatidylserine decarboxylase (EC 4.1.1.65), encoded by Aeromonas_hydrophila_RB_AH__.RAST.CDS.3818 or Aeromonas_hydrophila_RB_AH__.RAST.CDS.89. MetaNetX MNXR28691.
- Glycerol 3-phosphate + proton + fa3coa,Iso-C15:0 CoA Isopentadecanoyl-CoA => 1-isopentadecanoyl-sn-glycerol 3-phosphate (13-methyl-tetradecanoyl, iso-C15) + Coenzyme A in the cytosol. isopentadecanoyl-glycerol-3-phosphate O-acyltransferase (EC 2.3.1.15), encoded by Aeromonas_hydrophila_RB_AH__.RAST.CDS.4184 or (Aeromonas_hydrophila_RB_AH__.RAST.CDS.1645 and Aeromonas_hydrophila_RB_AH__.RAST.CDS.4565). MetaNetX MNXR28665.
- 1-isopentadecanoyl-sn-glycerol 3-phosphate (13-methyl-tetradecanoyl, iso-C15) + fa3coa,Iso-C15:0 CoA Isopentadecanoyl-CoA => Coenzyme A + proton + 1,2-diisopentadecanoyl-sn-glycerol 3-phosphate (13-methyl-tetradecanoyl, iso-C15) in the cytosol. isopentadecanoyl-1-acylglycerol-3-phosphate O-acyltransferase (EC 2.3.1.51), encoded by Aeromonas_hydrophila_RB_AH__.RAST.CDS.4663. MetaNetX MNXR28674.
- CTP + proton + 1,2-diisopentadecanoyl-sn-glycerol 3-phosphate (13-methyl-tetradecanoyl, iso-C15) => CDP-1,2-diisopentadecanoylglycerol (13-methyl-tetradecanoyl, iso-C15) + Diphosphate in the cytosol. isopentadecanoyl-phosphatidate cytidylyltransferase (EC 2.7.7.41), encoded by Aeromonas_hydrophila_RB_AH__.RAST.CDS.2836. MetaNetX MNXR80504.
- CDP-1,2-diisopentadecanoylglycerol (13-methyl-tetradecanoyl, iso-C15) + Glycerol 3-phosphate => CMP + proton + Phosphatidylglycerophosphate (13-methyltetradecanoyl, iso-C15) in the cytosol. isopentadecanoyl-CDPdiacylglycerolsn-glycerol-3-phosphate 3-phosphatidyltransferase (EC 2.7.8.5), encoded by Aeromonas_hydrophila_RB_AH__.RAST.CDS.796. MetaNetX MNXR28719.
- Water + Phosphatidylglycerophosphate (13-methyltetradecanoyl, iso-C15) => Phosphatidylglycerol (13-methyltetradecanoyl, iso-C15) + hydrogenphosphate in the cytosol. isopentadecanoyl-Phosphatidylglycerophosphate phosphohydrolase (EC 3.1.3.27), encoded by Aeromonas_hydrophila_RB_AH__.RAST.CDS.217 or Aeromonas_hydrophila_RB_AH__.RAST.CDS.2273. MetaNetX MNXR28725.
- CDP-1,2-diisopentadecanoylglycerol (13-methyl-tetradecanoyl, iso-C15) + L-serine => CMP + proton + Phosphatidylserine (13-methyl-tetradecanoyl, iso-C15) in the cytosol. isopentadecanoyl-CDPdiacylglycerol-serine O-phosphatidyltransferase (EC 2.7.8.8), encoded by Aeromonas_hydrophila_RB_AH__.RAST.CDS.4288. MetaNetX MNXR28686.
- proton + Phosphatidylserine (13-methyl-tetradecanoyl, iso-C15) => Carbon dioxide + Phosphatidylethanolamine (13-methyl-tetradecanoyl, iso-C15) in the cytosol. isopentadecanoyl-phosphatidylserine decarboxylase (EC 4.1.1.65), encoded by Aeromonas_hydrophila_RB_AH__.RAST.CDS.89 or Aeromonas_hydrophila_RB_AH__.RAST.CDS.3818. MetaNetX MNXR28692.
- Glycerol 3-phosphate + proton + fa6coa,Iso-C16:0 CoA Isohexadecanoyl-CoA => 1-isohexadecanoyl-sn-glycerol 3-phosphate (14-methyl-pentadecanoyl, iso-C16) + Coenzyme A in the cytosol. isohexadecanoyl-glycerol-3-phosphate O-acyltransferase (EC 2.3.1.15), encoded by Aeromonas_hydrophila_RB_AH__.RAST.CDS.4184 or (Aeromonas_hydrophila_RB_AH__.RAST.CDS.4565 and Aeromonas_hydrophila_RB_AH__.RAST.CDS.1645). MetaNetX MNXR28667.
- 1-isohexadecanoyl-sn-glycerol 3-phosphate (14-methyl-pentadecanoyl, iso-C16) + fa6coa,Iso-C16:0 CoA Isohexadecanoyl-CoA => Coenzyme A + proton + 1,2-diisohexadecanoyl-sn-glycerol 3-phosphate (14-methyl-pentadecanoyl, iso-C16) in the cytosol. isohexadecanoyl-1-acylglycerol-3-phosphate O-acyltransferase (EC 2.3.1.51), encoded by Aeromonas_hydrophila_RB_AH__.RAST.CDS.4663. MetaNetX MNXR28676.
- CTP + proton + 1,2-diisohexadecanoyl-sn-glycerol 3-phosphate (14-methyl-pentadecanoyl, iso-C16) => CDP-1,2-diisohexadecanoylglycerol (14-methyl-pentadecanoyl, iso-C16) + Diphosphate in the cytosol. isohexadecanoyl-phosphatidate cytidylyltransferase (EC 2.7.7.41), encoded by Aeromonas_hydrophila_RB_AH__.RAST.CDS.2836. MetaNetX MNXR80506.
- CDP-1,2-diisohexadecanoylglycerol (14-methyl-pentadecanoyl, iso-C16) + Glycerol 3-phosphate => CMP + proton + Phosphatidylglycerophosphate (14-methylpentadecanoyl, iso-C16) in the cytosol. isohexadecanoyl-CDPdiacylglycerolsn-glycerol-3-phosphate 3-phosphatidyltransferase (EC 2.7.8.5), encoded by Aeromonas_hydrophila_RB_AH__.RAST.CDS.796. MetaNetX MNXR28721.
- Water + Phosphatidylglycerophosphate (14-methylpentadecanoyl, iso-C16) => Phosphatidylglycerol (14-methylpentadecanoyl, iso-C16) + hydrogenphosphate in the cytosol. isohexadecanoyl-Phosphatidylglycerophosphate phosphohydrolase (EC 3.1.3.27), encoded by Aeromonas_hydrophila_RB_AH__.RAST.CDS.217 or Aeromonas_hydrophila_RB_AH__.RAST.CDS.2273. MetaNetX MNXR28727.
- CDP-1,2-diisohexadecanoylglycerol (14-methyl-pentadecanoyl, iso-C16) + L-serine => CMP + proton + Phosphatidylserine (14-methyl-pentadecanoyl, iso-C16) in the cytosol. isohexadecanoyl-CDPdiacylglycerol-serine O-phosphatidyltransferase (EC 2.7.8.8), encoded by Aeromonas_hydrophila_RB_AH__.RAST.CDS.4288. MetaNetX MNXR28688.
- proton + Phosphatidylserine (14-methyl-pentadecanoyl, iso-C16) => Carbon dioxide + Phosphatidylethanolamine (14-methyl-pentadecanoyl, iso-C16) in the cytosol. isohexadecanoyl-phosphatidylserine decarboxylase (EC 4.1.1.65), encoded by Aeromonas_hydrophila_RB_AH__.RAST.CDS.89 or Aeromonas_hydrophila_RB_AH__.RAST.CDS.3818. MetaNetX MNXR28694.
- Glycerol 3-phosphate + fa11coa, Iso-C17:0 CoA Isoheptadecanoyl-CoA => 1-isoheptadecanoyl-sn-glycerol 3-phosphate (15-methyl-hexadecanoyl, iso-C17) + Coenzyme A in the cytosol. isoheptadecanoyl-glycerol-3-phosphate O-acyltransferase (EC 2.3.1.15), encoded by Aeromonas_hydrophila_RB_AH__.RAST.CDS.4184 or (Aeromonas_hydrophila_RB_AH__.RAST.CDS.1645 and Aeromonas_hydrophila_RB_AH__.RAST.CDS.4565). MetaNetX MNXR28662.
- 1-isoheptadecanoyl-sn-glycerol 3-phosphate (15-methyl-hexadecanoyl, iso-C17) + fa11coa, Iso-C17:0 CoA Isoheptadecanoyl-CoA => Coenzyme A + 1,2-diisoheptadecanoyl-sn-glycerol 3-phosphate (15-methyl-hexadecanoyl, iso-C17) in the cytosol. isoheptadecanoyl-1-acylglycerol-3-phosphate O-acyltransferase (EC 2.3.1.51), encoded by Aeromonas_hydrophila_RB_AH__.RAST.CDS.4663. MetaNetX MNXR28672.
- CTP + proton + 1,2-diisoheptadecanoyl-sn-glycerol 3-phosphate (15-methyl-hexadecanoyl, iso-C17) => CDP-1,2-diisoheptadecanoylglycerol (15-methyl-hexadecanoyl, iso-C17) + Diphosphate in the cytosol. isoheptadecanoyl-phosphatidate cytidylyltransferase (EC 2.7.7.41), encoded by Aeromonas_hydrophila_RB_AH__.RAST.CDS.2836. MetaNetX MNXR80501.
- CDP-1,2-diisoheptadecanoylglycerol (15-methyl-hexadecanoyl, iso-C17) + Glycerol 3-phosphate => CMP + proton + Phosphatidylglycerophosphate (15-methyl-hexadecanoyl, iso-C17) in the cytosol. isoheptadecanoyl-CDPdiacylglycerolsn-glycerol-3-phosphate 3-phosphatidyltransferase (EC 2.7.8.5), encoded by Aeromonas_hydrophila_RB_AH__.RAST.CDS.796. MetaNetX MNXR28716.
- Water + Phosphatidylglycerophosphate (15-methyl-hexadecanoyl, iso-C17) => Phosphatidylglycerol (15-methyl-hexadecanoyl, iso-C17) + hydrogenphosphate in the cytosol. isoheptadecanoyl-Phosphatidylglycerophosphate phosphohydrolase (EC 3.1.3.27), encoded by Aeromonas_hydrophila_RB_AH__.RAST.CDS.217 or Aeromonas_hydrophila_RB_AH__.RAST.CDS.2273. MetaNetX MNXR28722.
- CDP-1,2-diisoheptadecanoylglycerol (15-methyl-hexadecanoyl, iso-C17) + L-serine => CMP + proton + Phosphatidylserine (15-methyl-hexadecanoyl, iso-C17) in the cytosol. isoheptadecanoyl-CDPdiacylglycerol-serine O-phosphatidyltransferase (EC 2.7.8.8), encoded by Aeromonas_hydrophila_RB_AH__.RAST.CDS.4288. MetaNetX MNXR28683.
- proton + Phosphatidylserine (15-methyl-hexadecanoyl, iso-C17) => Carbon dioxide + Phosphatidylethanolamine (15-methyl-hexadecanoyl, iso-C17) in the cytosol. isoheptadecanoyl-phosphatidylserine decarboxylase (EC 4.1.1.65), encoded by Aeromonas_hydrophila_RB_AH__.RAST.CDS.89 or Aeromonas_hydrophila_RB_AH__.RAST.CDS.3818. MetaNetX MNXR28689.
- Glycerol 3-phosphate + Nicotinamide adenine dinucleotide <=> Dihydroxyacetone phosphate + proton + Nicotinamide adenine dinucleotide - reduced in the cytosol. Glycerol-3-Phosphate Dehydrogenase (NAD) (EC 1.1.1.94), encoded by Aeromonas_hydrophila_RB_AH__.RAST.CDS.4299. MetaNetX MNXR2438.
- Dihydroxyacetone phosphate + Water => glycerone + hydrogenphosphate in the cytosol. Alkaline Phosphatase (EC 3.1.3.1), encoded by Aeromonas_hydrophila_RB_AH__.RAST.CDS.774 or Aeromonas_hydrophila_RB_AH__.RAST.CDS.775. MetaNetX MNXR662.
- Glycerol 3-phosphate + Nicotinamide adenine dinucleotide phosphate => Dihydroxyacetone phosphate + proton + Nicotinamide adenine dinucleotide phosphate - reduced in the cytosol. glycerol-3-phosphate dehydrogenase (NADP) (EC 1.1.1.94), encoded by Aeromonas_hydrophila_RB_AH__.RAST.CDS.4299. Rhea 11099; KEGG R00844; MetaNetX MNXR99877.
- Glycerol 3-phosphate + Ubiquinone-8 => Dihydroxyacetone phosphate + Ubiquinol-8 in the cytosol. glycerol-3-phosphate dehydrogenase (ubiquinone-8) (EC 1.1.99.5), encoded by Aeromonas_hydrophila_RB_AH__.RAST.CDS.825 or (Aeromonas_hydrophila_RB_AH__.RAST.CDS.1365 and Aeromonas_hydrophila_RB_AH__.RAST.CDS.1366). MetaNetX MNXR69074.
- Glycerol 3-phosphate + Menaquinone 8 => Dihydroxyacetone phosphate + Menaquinol 8 in the cytosol. glycerol-3-phosphate dehydrogenase (menaquinone-8) (EC 1.1.99.5), encoded by Aeromonas_hydrophila_RB_AH__.RAST.CDS.825 or (Aeromonas_hydrophila_RB_AH__.RAST.CDS.1365 and Aeromonas_hydrophila_RB_AH__.RAST.CDS.1366). MetaNetX MNXR26706.
- 2-Demethylmenaquinone 8 + Glycerol 3-phosphate => 2-Demethylmenaquinol 8 + Dihydroxyacetone phosphate in the cytosol. glycerol-3-phosphate dehydrogenase (demethylmenaquinone-8) (EC 1.1.99.5), encoded by Aeromonas_hydrophila_RB_AH__.RAST.CDS.825 or (Aeromonas_hydrophila_RB_AH__.RAST.CDS.1366 and Aeromonas_hydrophila_RB_AH__.RAST.CDS.1365). MetaNetX MNXR69075.
- Flavin adenine dinucleotide oxidized + Glycerol 3-phosphate => Dihydroxyacetone phosphate + Flavin adenine dinucleotide reduced in the cytosol. glycerol 3 phosphate dehydrogenase FAD irreversible, encoded by Aeromonas_hydrophila_RB_AH__.RAST.CDS.1365 or Aeromonas_hydrophila_RB_AH__.RAST.CDS.825 or Aeromonas_hydrophila_RB_AH__.RAST.CDS.1366.
- CDP-1,2-ditetradecanoylglycerol + L-serine => CMP + proton + phosphatidylserine (ditetradecanoyl, n-C14:0) in the cytosol. Phosphatidylserine syntase (n-C14:0) (EC 2.7.8.8), encoded by Aeromonas_hydrophila_RB_AH__.RAST.CDS.4288. MetaNetX MNXR69813.
- proton + phosphatidylserine (ditetradecanoyl, n-C14:0) => Carbon dioxide + phosphatidylethanolamine (ditetradecanoyl, n-C14:0) in the cytosol. Phosphatidylserine decarboxylase (n-C14:0) (EC 4.1.1.65), encoded by Aeromonas_hydrophila_RB_AH__.RAST.CDS.3818 or Aeromonas_hydrophila_RB_AH__.RAST.CDS.89. MetaNetX MNXR69802.
- 1,2-Diacyl-sn-glycerol (didodecanoyl, n-C12:0) + ATP => ADP + proton + 1,2-didodecanoyl-sn-glycerol 3-phosphate in the cytosol. diacylglycerol kinase (n-C12:0) (EC 2.7.1.107), encoded by Aeromonas_hydrophila_RB_AH__.RAST.CDS.2328. MetaNetX MNXR94179.
- 1,2-Diacyl-sn-glycerol (ditetradecanoyl, n-C14:0) + ATP => ADP + proton + 1,2-ditetradecanoyl-sn-glycerol 3-phosphate in the cytosol. diacylglycerol kinase (n-C14:0) (EC 2.7.1.107), encoded by Aeromonas_hydrophila_RB_AH__.RAST.CDS.2328. MetaNetX MNXR94180.
- 1,2-Diacyl-sn-glycerol (ditetradec-7-enoyl, n-C14:1) + ATP => ADP + proton + 1,2-ditetradec-7-enoyl-sn-glycerol 3-phosphate in the cytosol. diacylglycerol kinase (n-C14:1) (EC 2.7.1.107), encoded by Aeromonas_hydrophila_RB_AH__.RAST.CDS.2328. MetaNetX MNXR94181.
- 1,2-Diacyl-sn-glycerol (dihexadecanoyl, n-C16:0) + ATP => ADP + proton + 1,2-dihexadecanoyl-sn-glycerol 3-phosphate in the cytosol. diacylglycerol kinase (n-C16:0) (EC 2.7.1.107), encoded by Aeromonas_hydrophila_RB_AH__.RAST.CDS.2328. MetaNetX MNXR82117.
- 1,2-Diacyl-sn-glycerol (dihexadec-9-enoyl, n-C16:1) + ATP => ADP + proton + 1,2-dihexadec-9-enoyl-sn-glycerol 3-phosphate in the cytosol. diacylglycerol kinase (n-C16:1) (EC 2.7.1.107), encoded by Aeromonas_hydrophila_RB_AH__.RAST.CDS.2328. MetaNetX MNXR94182.
- 1,2-Diacyl-sn-glycerol (dioctadecanoyl, n-C18:0) + ATP => ADP + proton + 1,2-dioctadecanoyl-sn-glycerol 3-phosphate in the cytosol. diacylglycerol kinase (n-C18:0) (EC 2.7.1.107), encoded by Aeromonas_hydrophila_RB_AH__.RAST.CDS.2328. MetaNetX MNXR94183.
- 1,2-Diacyl-sn-glycerol (dioctadec-11-enoyl, n-C18:1) + ATP => ADP + proton + 1,2-dioctadec-11-enoyl-sn-glycerol 3-phosphate in the cytosol. diacylglycerol kinase (n-C18:1) (EC 2.7.1.107), encoded by Aeromonas_hydrophila_RB_AH__.RAST.CDS.2328. MetaNetX MNXR94184.
- sn-Glycero-3-phosphocholine + Water => Choline + Glycerol 3-phosphate + proton in the cytosol. Glycerophosphodiester Phosphodiesterase (Glycerophosphocholine) (EC 3.1.4.2, 3.1.4.46), encoded by Aeromonas_hydrophila_RB_AH__.RAST.CDS.826 or Aeromonas_hydrophila_RB_AH__.RAST.CDS.346. Rhea 16064; KEGG R01030; MetaNetX MNXR100410.
- 1,2-Dianteisoheptadecanoyl-sn-glycerol + ATP => ADP + proton + 1,2-dianteisoheptadecanoyl-sn-glycerol 3-phosphate (14-methyl-hexadecanoyl, anteiso-C17) in the cytosol. anteisoheptadecanoyl-Diacylglycerol kinase (EC 2.7.1.107), encoded by Aeromonas_hydrophila_RB_AH__.RAST.CDS.2328. MetaNetX MNXR28711.
- 1,2-Dianteisopentadecanoyl-sn-glycerol + ATP => ADP + proton + 1,2-dianteisopentadecanoyl-sn-glycerol 3-phosphate (12-methyl-tetradecanoyl, anteiso-C15) in the cytosol. anteisopentadecanoyl-Diacylglycerol kinase (EC 2.7.1.107), encoded by Aeromonas_hydrophila_RB_AH__.RAST.CDS.2328. MetaNetX MNXR28714.
- 1,2-Diisoheptadecanoyl-sn-glycerol + ATP => ADP + proton + 1,2-diisoheptadecanoyl-sn-glycerol 3-phosphate (15-methyl-hexadecanoyl, iso-C17) in the cytosol. isoheptadecanoyl-Diacylglycerol kinase (EC 2.7.1.107), encoded by Aeromonas_hydrophila_RB_AH__.RAST.CDS.2328. MetaNetX MNXR28710.
- 1,2-Diisohexadecanoyl-sn-glycerol + ATP => ADP + proton + 1,2-diisohexadecanoyl-sn-glycerol 3-phosphate (14-methyl-pentadecanoyl, iso-C16) in the cytosol. isohexadecanoyl-Diacylglycerol kinase (EC 2.7.1.107), encoded by Aeromonas_hydrophila_RB_AH__.RAST.CDS.2328. MetaNetX MNXR28715.
- 1,2-Diisopentadecanoyl-sn-glycerol + ATP => ADP + proton + 1,2-diisopentadecanoyl-sn-glycerol 3-phosphate (13-methyl-tetradecanoyl, iso-C15) in the cytosol. isopentadecanoyl-Diacylglycerol kinase (EC 2.7.1.107), encoded by Aeromonas_hydrophila_RB_AH__.RAST.CDS.2328. MetaNetX MNXR28713.
- 1,2-Diisotetradecanoyl-sn-glycerol + ATP => ADP + proton + 1,2-diisotetradecanoyl-sn-glycerol 3-phosphate (12-methyl-tridecanoyl, iso-C14) in the cytosol. isotetradecanoyl-Diacylglycerol kinase (EC 2.7.1.107), encoded by Aeromonas_hydrophila_RB_AH__.RAST.CDS.2328. MetaNetX MNXR28712.
- 1-Acyl-sn-glycero-3-phosphoethanolamine (n-C12:0) + Water => laurate + sn-Glycero-3-phosphoethanolamine + proton in the cytosol. Lysophospholipase L1 (2-acylglycerophosphoethanolamine, n-C12:0) (EC 3.1.1.5), encoded by Aeromonas_hydrophila_RB_AH__.RAST.CDS.3999. MetaNetX MNXR94194.
- sn-Glycero-3-phosphoethanolamine + Water => Ethanolamine + Glycerol 3-phosphate + proton in the cytosol. Glycerophosphodiester phosphodiesterase (Glycerophosphoethanolamine) (EC 3.1.4.46), encoded by Aeromonas_hydrophila_RB_AH__.RAST.CDS.826 or Aeromonas_hydrophila_RB_AH__.RAST.CDS.346. MetaNetX MNXR2803.
- 1-Acyl-sn-glycero-3-phosphoethanolamine (n-C14:0) + Water => sn-Glycero-3-phosphoethanolamine + proton + tetradecanoate (n-C14:0) in the cytosol. Lysophospholipase L1 (2-acylglycerophosphoethanolamine, n-C14:0) (EC 3.1.1.5), encoded by Aeromonas_hydrophila_RB_AH__.RAST.CDS.3999. MetaNetX MNXR3277.
- 1-Acyl-sn-glycero-3-phosphoethanolamine (n-C14:1) + Water => sn-Glycero-3-phosphoethanolamine + proton + tetradecenoate (n-C14:1) in the cytosol. Lysophospholipase L1 (2-acylglycerophosphoethanolamine, n-C14:1) (EC 3.1.1.5), encoded by Aeromonas_hydrophila_RB_AH__.RAST.CDS.3999. MetaNetX MNXR94195.
- 1-Acyl-sn-glycero-3-phosphoethanolamine (n-C16:0) + Water => sn-Glycero-3-phosphoethanolamine + proton + Hexadecanoate (n-C16:0) in the cytosol. Lysophospholipase L1 (2-acylglycerophosphoethanolamine, n-C16:0) (EC 3.1.1.5), encoded by Aeromonas_hydrophila_RB_AH__.RAST.CDS.3999. MetaNetX MNXR3279.
- 1-Acyl-sn-glycero-3-phosphoethanolamine (n-C16:1) + Water => sn-Glycero-3-phosphoethanolamine + proton + Hexadecenoate (n-C16:1) in the cytosol. Lysophospholipase L1 (2-acylglycerophosphoethanolamine, n-C16:1) (EC 3.1.1.5), encoded by Aeromonas_hydrophila_RB_AH__.RAST.CDS.3999. MetaNetX MNXR94196.
- 1-Acyl-sn-glycero-3-phosphoethanolamine (n-C18:0) + Water => sn-Glycero-3-phosphoethanolamine + proton + octadecanoate (n-C18:0) in the cytosol. Lysophospholipase L1 (2-acylglycerophosphoethanolamine, n-C18:0) (EC 3.1.1.5), encoded by Aeromonas_hydrophila_RB_AH__.RAST.CDS.3999. MetaNetX MNXR80382.
- 1-Acyl-sn-glycero-3-phosphoethanolamine (n-C18:1) + Water => sn-Glycero-3-phosphoethanolamine + proton + octadecenoate (n-C18:1) in the cytosol. Lysophospholipase L1 (2-acylglycerophosphoethanolamine, n-C18:1) (EC 3.1.1.5), encoded by Aeromonas_hydrophila_RB_AH__.RAST.CDS.3999. MetaNetX MNXR80383.
- 1-Acyl-sn-glycero-3-phosphoglycerol (n-C12:0) + Water => laurate + Glycerophosphoglycerol + proton in the cytosol. Lysophospholipase L1 (2-acylglycerophosphoglycerol, n-C12:0) (EC 3.1.1.5), encoded by Aeromonas_hydrophila_RB_AH__.RAST.CDS.3999. MetaNetX MNXR94197.
- Glycerophosphoglycerol + Water => Glycerol 3-phosphate + Glycerol + proton in the cytosol. Glycerophosphodiester phosphodiesterase (Glycerophosphoglycerol) (EC 3.1.4.46), encoded by Aeromonas_hydrophila_RB_AH__.RAST.CDS.346 or Aeromonas_hydrophila_RB_AH__.RAST.CDS.826. MetaNetX MNXR69183.
- 1-Acyl-sn-glycero-3-phosphoglycerol (n-C14:0) + Water => Glycerophosphoglycerol + proton + tetradecanoate (n-C14:0) in the cytosol. Lysophospholipase L1 (2-acylglycerophosphoglycerol, n-C14:0) (EC 3.1.1.5), encoded by Aeromonas_hydrophila_RB_AH__.RAST.CDS.3999. MetaNetX MNXR94198.
- 1-Acyl-sn-glycero-3-phosphoglycerol (n-C14:1) + Water => Glycerophosphoglycerol + proton + tetradecenoate (n-C14:1) in the cytosol. Lysophospholipase L1 (2-acylglycerophosphoglycerol, n-C14:1) (EC 3.1.1.5), encoded by Aeromonas_hydrophila_RB_AH__.RAST.CDS.3999. MetaNetX MNXR94199.
- 1-Acyl-sn-glycero-3-phosphoglycerol (n-C16:0) + Water => Glycerophosphoglycerol + proton + Hexadecanoate (n-C16:0) in the cytosol. Lysophospholipase L1 (2-acylglycerophosphoglycerol, n-C16:0) (EC 3.1.1.5), encoded by Aeromonas_hydrophila_RB_AH__.RAST.CDS.3999. MetaNetX MNXR94200.
- 1-Acyl-sn-glycero-3-phosphoglycerol (n-C16:1) + Water => Glycerophosphoglycerol + proton + Hexadecenoate (n-C16:1) in the cytosol. Lysophospholipase L1 (2-acylglycerophosphoglycerol, n-C16:1) (EC 3.1.1.5), encoded by Aeromonas_hydrophila_RB_AH__.RAST.CDS.3999. MetaNetX MNXR94201.
- 1-Acyl-sn-glycero-3-phosphoglycerol (n-C18:0) + Water => Glycerophosphoglycerol + proton + octadecanoate (n-C18:0) in the cytosol. Lysophospholipase L1 (2-acylglycerophosphoglycerol, n-C18:0) (EC 3.1.1.5), encoded by Aeromonas_hydrophila_RB_AH__.RAST.CDS.3999. MetaNetX MNXR94202.
- 1-Acyl-sn-glycero-3-phosphoglycerol (n-C18:1) + Water => Glycerophosphoglycerol + proton + octadecenoate (n-C18:1) in the cytosol. Lysophospholipase L1 (2-acylglycerophosphoglycerol, n-C18:1) (EC 3.1.1.5), encoded by Aeromonas_hydrophila_RB_AH__.RAST.CDS.3999. MetaNetX MNXR69346.
- 2-dodecanoyl-sn-glycerol 3-phosphate + Water => laurate + Glycerol 3-phosphate + 2 proton in the cytosol. Lysophospholipase L2 (2-acylglycerophosphotidate, n-C12:0) (EC 3.1.1.5), encoded by Aeromonas_hydrophila_RB_AH__.RAST.CDS.3999. MetaNetX MNXR69347.
- 2-tetradecanoyl-sn-glycerol 3-phosphate + Water => Glycerol 3-phosphate + 2 proton + tetradecanoate (n-C14:0) in the cytosol. Lysophospholipase L2 (2-acylglycerophosphotidate, n-C14:0) (EC 3.1.1.5), encoded by Aeromonas_hydrophila_RB_AH__.RAST.CDS.3999. MetaNetX MNXR69348.
- 2-tetradec-7-enoyl-sn-glycerol 3-phosphate + Water => Glycerol 3-phosphate + 2 proton + tetradecenoate (n-C14:1) in the cytosol. Lysophospholipase L2 (2-acylglycerophosphotidate, n-C14:1) (EC 3.1.1.5), encoded by Aeromonas_hydrophila_RB_AH__.RAST.CDS.3999. MetaNetX MNXR69349.
- 2-hexadecanoyl-sn-glycerol 3-phosphate + Water => Glycerol 3-phosphate + 2 proton + Hexadecanoate (n-C16:0) in the cytosol. Lysophospholipase L2 (2-acylglycerophosphotidate, n-C16:0) (EC 3.1.1.5), encoded by Aeromonas_hydrophila_RB_AH__.RAST.CDS.3999. MetaNetX MNXR83224.
- 2-hexadec-9-enoyl-sn-glycerol 3-phosphate + Water => Glycerol 3-phosphate + 2 proton + Hexadecenoate (n-C16:1) in the cytosol. Lysophospholipase L2 (2-acylglycerophosphotidate, n-C16:1) (EC 3.1.1.5), encoded by Aeromonas_hydrophila_RB_AH__.RAST.CDS.3999. MetaNetX MNXR80385.
- 2-octadecanoyl-sn-glycerol 3-phosphate + Water => Glycerol 3-phosphate + 2 proton + octadecanoate (n-C18:0) in the cytosol. Lysophospholipase L2 (2-acylglycerophosphotidate, n-C18:0) (EC 3.1.1.5), encoded by Aeromonas_hydrophila_RB_AH__.RAST.CDS.3999. MetaNetX MNXR83225.
- 2-octadec-11-enoyl-sn-glycerol 3-phosphate + Water => Glycerol 3-phosphate + 2 proton + octadecenoate (n-C18:1) in the cytosol. Lysophospholipase L2 (2-acylglycerophosphotidate, n-C18:1) (EC 3.1.1.5), encoded by Aeromonas_hydrophila_RB_AH__.RAST.CDS.3999. MetaNetX MNXR69352.
- 2-Acyl-sn-glycero-3-phosphoethanolamine (n-C12:0) + Water => laurate + sn-Glycero-3-phosphoethanolamine + proton in the cytosol. Lysophospholipase L2 (2-acylglycerophosphoethanolamine, n-C12:0) (EC 3.1.1.5), encoded by Aeromonas_hydrophila_RB_AH__.RAST.CDS.3999. MetaNetX MNXR94217.
- 2-Acyl-sn-glycero-3-phosphoethanolamine (n-C14:0) + Water => sn-Glycero-3-phosphoethanolamine + proton + tetradecanoate (n-C14:0) in the cytosol. Lysophospholipase L2 (2-acylglycerophosphoethanolamine, n-C14:0) (EC 3.1.1.5), encoded by Aeromonas_hydrophila_RB_AH__.RAST.CDS.3999. MetaNetX MNXR3312.
- 2-Acyl-sn-glycero-3-phosphoethanolamine (n-C14:1) + Water => sn-Glycero-3-phosphoethanolamine + proton + tetradecenoate (n-C14:1) in the cytosol. Lysophospholipase L2 (2-acylglycerophosphoethanolamine, n-C14:1) (EC 3.1.1.5), encoded by Aeromonas_hydrophila_RB_AH__.RAST.CDS.3999. MetaNetX MNXR94218.
- 2-Acyl-sn-glycero-3-phosphoethanolamine (n-C16:0) + Water => sn-Glycero-3-phosphoethanolamine + proton + Hexadecanoate (n-C16:0) in the cytosol. Lysophospholipase L2 (2-acylglycerophosphoethanolamine, n-C16:0) (EC 3.1.1.5), encoded by Aeromonas_hydrophila_RB_AH__.RAST.CDS.3999. MetaNetX MNXR69370.
- 2-Acyl-sn-glycero-3-phosphoethanolamine (n-C16:1) + Water => sn-Glycero-3-phosphoethanolamine + proton + Hexadecenoate (n-C16:1) in the cytosol. Lysophospholipase L2 (2-acylglycerophosphoethanolamine, n-C16:1) (EC 3.1.1.5), encoded by Aeromonas_hydrophila_RB_AH__.RAST.CDS.3999. MetaNetX MNXR94219.
- 2-Acyl-sn-glycero-3-phosphoethanolamine (n-C18:0) + Water => sn-Glycero-3-phosphoethanolamine + proton + octadecanoate (n-C18:0) in the cytosol. Lysophospholipase L2 (2-acylglycerophosphoethanolamine, n-C18:0) (EC 3.1.1.5), encoded by Aeromonas_hydrophila_RB_AH__.RAST.CDS.3999. MetaNetX MNXR69371.
- 2-Acyl-sn-glycero-3-phosphoethanolamine (n-C18:1) + Water => sn-Glycero-3-phosphoethanolamine + proton + octadecenoate (n-C18:1) in the cytosol. Lysophospholipase L2 (2-acylglycerophosphoethanolamine, n-C18:1) (EC 3.1.1.5), encoded by Aeromonas_hydrophila_RB_AH__.RAST.CDS.3999. MetaNetX MNXR94220.
- 2-Acyl-sn-glycero-3-phosphoglycerol (n-C12:0) + Water => laurate + Glycerophosphoglycerol + proton in the cytosol. Lysophospholipase L2 (2-acylglycerophosphoglycerol, n-C12:0) (EC 3.1.1.5), encoded by Aeromonas_hydrophila_RB_AH__.RAST.CDS.3999. MetaNetX MNXR94221.
- 2-Acyl-sn-glycero-3-phosphoglycerol (n-C14:0) + Water => Glycerophosphoglycerol + proton + tetradecanoate (n-C14:0) in the cytosol. Lysophospholipase L2 (2-acylglycerophosphoglycerol, n-C14:0) (EC 3.1.1.5), encoded by Aeromonas_hydrophila_RB_AH__.RAST.CDS.3999. MetaNetX MNXR94222.
- 2-Acyl-sn-glycero-3-phosphoglycerol (n-C14:1) + Water => Glycerophosphoglycerol + proton + tetradecenoate (n-C14:1) in the cytosol. Lysophospholipase L2 (2-acylglycerophosphoglycerol, n-C14:1) (EC 3.1.1.5), encoded by Aeromonas_hydrophila_RB_AH__.RAST.CDS.3999. MetaNetX MNXR94223.
- 2-Acyl-sn-glycero-3-phosphoglycerol (n-C16:0) + Water => Glycerophosphoglycerol + proton + Hexadecanoate (n-C16:0) in the cytosol. Lysophospholipase L2 (2-acylglycerophosphoglycerol, n-C16:0) (EC 3.1.1.5), encoded by Aeromonas_hydrophila_RB_AH__.RAST.CDS.3999. MetaNetX MNXR94224.
- 2-Acyl-sn-glycero-3-phosphoglycerol (n-C16:1) + Water => Glycerophosphoglycerol + proton + Hexadecenoate (n-C16:1) in the cytosol. Lysophospholipase L2 (2-acylglycerophosphoglycerol, n-C16:1) (EC 3.1.1.5), encoded by Aeromonas_hydrophila_RB_AH__.RAST.CDS.3999. MetaNetX MNXR94225.
- 2-Acyl-sn-glycero-3-phosphoglycerol (n-C18:0) + Water => Glycerophosphoglycerol + proton + octadecanoate (n-C18:0) in the cytosol. Lysophospholipase L2 (2-acylglycerophosphoglycerol, n-C18:0) (EC 3.1.1.5), encoded by Aeromonas_hydrophila_RB_AH__.RAST.CDS.3999. MetaNetX MNXR94226.
- 2-Acyl-sn-glycero-3-phosphoglycerol (n-C18:1) + Water => Glycerophosphoglycerol + proton + octadecenoate (n-C18:1) in the cytosol. Lysophospholipase L2 (2-acylglycerophosphoglycerol, n-C18:1) (EC 3.1.1.5), encoded by Aeromonas_hydrophila_RB_AH__.RAST.CDS.3999. MetaNetX MNXR94227.